# Pavir.9NG121500 targets

Organism: Panicum virgatum
Source: PlantRegMap

Genes with the motif in their promoter (950):
Pavir.9NG465700, Pavir.7KG182300, Pavir.9NG229700, Pavir.9KG038800, Pavir.4KG002800, Pavir.5NG636600, Pavir.3KG133000, Pavir.1KG485300, Pavir.2KG573300, Pavir.9KG237800, Pavir.5KG017200, Pavir.2NG514400, Pavir.5KG262800, Pavir.4KG301600, Pavir.2KG095600, Pavir.5KG342100, Pavir.3NG028600, Pavir.5KG017100, Pavir.8NG303800, Pavir.2KG329600, Pavir.4KG052800, Pavir.J175300, Pavir.J052900, Pavir.9KG504400, Pavir.2NG044600,
Pavir.5KG260000, Pavir.6NG034700, Pavir.3NG017500, Pavir.4NG241700, Pavir.2KG011000, Pavir.4NG037800, Pavir.J428100, Pavir.J126200, Pavir.1KG087300, Pavir.1KG098900, Pavir.3KG170700, Pavir.1KG192000, Pavir.9KG005500, Pavir.1KG021900, Pavir.5NG065900, Pavir.J169000, Pavir.7NG407800, Pavir.6KG091400, Pavir.6NG118400, Pavir.4KG150300, Pavir.5KG481100, Pavir.1NG122100, Pavir.3NG239400, Pavir.3KG506800, Pavir.8KG083700,
Pavir.7NG011300, Pavir.7NG448300, Pavir.5NG246800, Pavir.6KG006400, Pavir.7KG097600, Pavir.5KG007500, Pavir.9NG014500, Pavir.3KG323700, Pavir.J246200, Pavir.5NG201100, Pavir.9NG550400, Pavir.2KG034300, Pavir.9KG144000, Pavir.5KG464600, Pavir.2NG528500, Pavir.7KG101600, Pavir.8KG054200, Pavir.3NG197700, Pavir.9KG162300, Pavir.2NG057200, Pavir.7NG042300, Pavir.2NG009100, Pavir.3NG111000, Pavir.2KG571300, Pavir.1KG369500,
Pavir.4NG184600, Pavir.8KG287700, Pavir.2KG015400, Pavir.7KG308000, Pavir.9NG301600, Pavir.1KG156200, Pavir.7NG173800, Pavir.5NG577800, Pavir.3KG000400, Pavir.7KG067500, Pavir.7KG002200, Pavir.2KG135100, Pavir.3KG078100, Pavir.8NG137500, Pavir.6NG324600, Pavir.4KG202000, Pavir.J705400, Pavir.5KG482600, Pavir.7KG232300, Pavir.6KG078000, Pavir.5NG239400, Pavir.8NG258900, Pavir.2KG029400, Pavir.6KG264100, Pavir.5KG405600,
Pavir.7KG143900, Pavir.7NG209400, Pavir.2NG525400, Pavir.9KG200500, Pavir.8NG154300, Pavir.4NG006800, Pavir.6NG054300, Pavir.5NG095900, Pavir.9NG527700, Pavir.1NG104800, Pavir.1NG271200, Pavir.J531100, Pavir.2NG395800, Pavir.7NG370600, Pavir.5KG591300, Pavir.5KG061700, Pavir.2NG329300, Pavir.4NG046700, Pavir.9NG727700, Pavir.2KG456400, Pavir.5NG523900, Pavir.7KG274000, Pavir.J394200, Pavir.7KG133200, Pavir.3NG048100,
Pavir.1KG463700, Pavir.5KG163300, Pavir.1NG563500, Pavir.5KG710100, Pavir.J404200, Pavir.5KG680600, Pavir.7NG261300, Pavir.1NG474600, Pavir.3KG012800, Pavir.6KG212400, Pavir.2KG399500, Pavir.9NG344700, Pavir.1KG508300, Pavir.3KG098000, Pavir.7NG009100, Pavir.9NG392100, Pavir.2KG280900, Pavir.7NG277600, Pavir.9NG450200, Pavir.4KG326100, Pavir.3KG119200, Pavir.8KG143500, Pavir.4KG318900, Pavir.5KG248800, Pavir.7NG356100,
Pavir.3NG038700, Pavir.3NG042100, Pavir.9NG268900, Pavir.5NG105600, Pavir.3KG317100, Pavir.5KG003500, Pavir.4KG279400, Pavir.9NG692200, Pavir.7KG215800, Pavir.8NG073200, Pavir.3KG326300, Pavir.8KG110200, Pavir.4NG302300, Pavir.9NG102700, Pavir.9KG268100, Pavir.3KG060500, Pavir.3KG290300, Pavir.J663400, Pavir.1KG508200, Pavir.5KG267400, Pavir.9KG138800, Pavir.4KG174900, Pavir.J516200, Pavir.9KG112400, Pavir.2NG252900,
Pavir.1NG378000, Pavir.8NG218800, Pavir.5KG390000, Pavir.3KG126800, Pavir.3KG132800, Pavir.3KG429100, Pavir.6NG087300, Pavir.9NG590500, Pavir.4NG069300, Pavir.4NG071900, Pavir.1NG109800, Pavir.8KG142200, Pavir.3NG237400, Pavir.7NG189200, Pavir.3KG244700, Pavir.1NG079800, Pavir.J199000, Pavir.9NG828100, Pavir.3KG438400, Pavir.J156100, Pavir.7KG095200, Pavir.3NG051500, Pavir.1NG312400, Pavir.3KG167800, Pavir.9KG512800,
Pavir.6NG058600, Pavir.1NG534000, Pavir.1KG371300, Pavir.7NG274600, Pavir.2NG488100, Pavir.6KG346100, Pavir.5KG376600, Pavir.5NG140900, Pavir.5NG512400, Pavir.J640700, Pavir.J542800, Pavir.2NG180900, Pavir.2NG525600, Pavir.8KG185300, Pavir.2KG009800, Pavir.9NG741900, Pavir.8KG143600, Pavir.9NG438900, Pavir.1NG033400, Pavir.5NG254700, Pavir.4KG011700, Pavir.5NG314300, Pavir.2NG528800, Pavir.8KG120700, Pavir.2NG284100,
Pavir.1NG413800, Pavir.4NG061500, Pavir.1KG280300, Pavir.2NG487300, Pavir.2KG586300, Pavir.2NG501000, Pavir.2NG115200, Pavir.6NG085700, Pavir.2KG174000, Pavir.9KG443400, Pavir.7KG386600, Pavir.8KG224800, Pavir.J758100, Pavir.9KG366400, Pavir.4KG129300, Pavir.9KG257600, Pavir.9NG288800, Pavir.1NG400400, Pavir.2KG098100, Pavir.9NG212300, Pavir.2NG525500, Pavir.5KG005700, Pavir.8NG149900, Pavir.1KG270600, Pavir.2NG494300,
Pavir.8NG001000, Pavir.5KG108000, Pavir.5KG303800, Pavir.5NG617700, Pavir.1NG509700, Pavir.1KG040200, Pavir.2NG057600, Pavir.2KG290900, Pavir.5NG451200, Pavir.1KG355100, Pavir.1NG202000, Pavir.5NG523300, Pavir.1KG369100, Pavir.1NG437100, Pavir.9KG448700, Pavir.7KG378500, Pavir.7NG381800, Pavir.9NG715300, Pavir.7NG138200, Pavir.5KG678000, Pavir.6KG088900, Pavir.7KG298100, Pavir.1KG369800, Pavir.7KG138700, Pavir.7NG242200,
Pavir.9KG636600, Pavir.7NG131800, Pavir.8KG081800, Pavir.7NG403700, Pavir.2NG624200, Pavir.5KG486000, Pavir.5NG320200, Pavir.J229500, Pavir.9NG039300, Pavir.5NG518700, Pavir.4KG256800, Pavir.7NG368500, Pavir.8NG148400, Pavir.1NG196900, Pavir.2KG057700, Pavir.4NG032300, Pavir.5NG585300, Pavir.8NG073400, Pavir.9NG351200, Pavir.1KG331700, Pavir.3KG482500, Pavir.7KG317900, Pavir.5KG714700, Pavir.1KG352600, Pavir.8NG261700,
Pavir.5KG345900, Pavir.6KG067100, Pavir.4NG112900, Pavir.J037500, Pavir.1KG040300, Pavir.8KG146000, Pavir.2KG111500, Pavir.4KG036200, Pavir.9NG241200, Pavir.1KG322400, Pavir.9NG005100, Pavir.9NG170200, Pavir.4KG280200, Pavir.6NG249900, Pavir.J144200, Pavir.J553400, Pavir.3NG172000, Pavir.1NG368700, Pavir.5KG271800, Pavir.3NG289100, Pavir.2NG582000, Pavir.9KG153100, Pavir.1KG343200, Pavir.J357500, Pavir.2NG023700,
Pavir.1KG380600, Pavir.9KG184800, Pavir.8KG027600, Pavir.1NG352000, Pavir.1KG427300, Pavir.2KG555200, Pavir.2KG018000, Pavir.7NG360900, Pavir.2NG263100, Pavir.6NG322900, Pavir.7KG411000, Pavir.1NG537300, Pavir.4NG072700, Pavir.7KG261100, Pavir.5NG457800, Pavir.J355600, Pavir.J732300, Pavir.1NG334000, Pavir.1KG202800, Pavir.9NG217500, Pavir.J542400, Pavir.4NG027500, Pavir.7KG013900, Pavir.5NG167200, Pavir.2KG097100,
Pavir.1KG441900, Pavir.4NG106800, Pavir.2NG085700, Pavir.9NG670100, Pavir.7KG029200, Pavir.6KG318900, Pavir.2NG549000, Pavir.7NG194000, Pavir.9KG310700, Pavir.1NG031100, Pavir.5KG088300, Pavir.1KG416500, Pavir.9KG493200, Pavir.6KG402700, Pavir.7NG320400, Pavir.9NG810300, Pavir.9KG196800, Pavir.J319300, Pavir.2NG041600, Pavir.5KG237300, Pavir.7KG344900, Pavir.2NG067000, Pavir.9NG073300, Pavir.7KG376000, Pavir.8NG001600,
Pavir.1NG256400, Pavir.6NG338700, Pavir.4KG099500, Pavir.7KG204000, Pavir.2KG476400, Pavir.2NG462900, Pavir.6NG149800, Pavir.6KG324300, Pavir.5NG437600, Pavir.2NG392700, Pavir.2NG330000, Pavir.6KG327300, Pavir.6NG212700, Pavir.5KG111300, Pavir.2NG028600, Pavir.7KG265300, Pavir.9NG841000, Pavir.2NG446000, Pavir.5KG112900, Pavir.3KG458000, Pavir.5KG707200, Pavir.J746300, Pavir.5KG588000, Pavir.5KG398700, Pavir.7KG171800,
Pavir.1KG468800, Pavir.2KG483400, Pavir.2KG021800, Pavir.7NG335700, Pavir.2NG504500, Pavir.9KG373800, Pavir.2NG438200, Pavir.9KG617200, Pavir.3KG493300, Pavir.8NG339300, Pavir.2NG467600, Pavir.7NG286100, Pavir.1KG465400, Pavir.1KG451700, Pavir.9NG550000, Pavir.7NG257800, Pavir.1NG149300, Pavir.9NG744200, Pavir.J205200, Pavir.4KG280600, Pavir.2KG441900, Pavir.3KG097900, Pavir.3NG106200, Pavir.J196600, Pavir.6NG024100,
Pavir.6NG338500, Pavir.2NG187700, Pavir.5KG360300, Pavir.5NG141400, Pavir.1KG467800, Pavir.5KG676300, Pavir.8KG182400, Pavir.4NG152700, Pavir.3NG089600, Pavir.4KG281900, Pavir.7NG143400, Pavir.2KG162500, Pavir.3KG299200, Pavir.9NG487500, Pavir.9NG304900, Pavir.J436000, Pavir.2NG037400, Pavir.7KG307100, Pavir.1NG137700, Pavir.4NG302100, Pavir.7NG248100, Pavir.4KG008700, Pavir.9NG463300, Pavir.5KG380900, Pavir.2NG544500,
Pavir.4NG201000, Pavir.8NG075800, Pavir.5NG217700, Pavir.8KG083200, Pavir.5NG364000, Pavir.6NG091500, Pavir.1NG033600, Pavir.6NG077100, Pavir.1NG331400, Pavir.5NG296800, Pavir.8KG305200, Pavir.9NG495100, Pavir.5KG488900, Pavir.7KG114900, Pavir.1KG414000, Pavir.3NG278300, Pavir.4KG141000, Pavir.5NG472000, Pavir.9KG237900, Pavir.8NG055900, Pavir.6KG385400, Pavir.7KG114500, Pavir.1NG114700, Pavir.5KG018300, Pavir.2NG598200,
Pavir.6NG230900, Pavir.5KG412800, Pavir.1KG272700, Pavir.6KG276200, Pavir.8KG398900, Pavir.7NG345400, Pavir.J485700, Pavir.9KG273600, Pavir.7KG096700, Pavir.J322200, Pavir.2NG093200, Pavir.7NG391400, Pavir.3NG216800, Pavir.8NG031900, Pavir.9KG225000, Pavir.8KG111300, Pavir.2KG538300, Pavir.5NG620300, Pavir.7NG001700, Pavir.6NG237700, Pavir.3KG501400, Pavir.9KG525400, Pavir.3KG253300, Pavir.5KG450100, Pavir.2KG311800,
Pavir.5KG138100, Pavir.9NG607600, Pavir.2KG031700, Pavir.2NG075200, Pavir.1KG190600, Pavir.2NG429400, Pavir.4KG135600, Pavir.3NG134000, Pavir.5NG079000, Pavir.5KG434800, Pavir.6KG056800, Pavir.5NG564900, Pavir.8NG304500, Pavir.3KG294100, Pavir.7KG241000, Pavir.1NG266500, Pavir.9NG447000, Pavir.2NG594600, Pavir.J228200, Pavir.3KG233000, Pavir.1KG121900, Pavir.9KG106900, Pavir.3NG129600, Pavir.J482900, Pavir.1KG442600,
Pavir.5KG738100, Pavir.9KG406000, Pavir.9NG159800, Pavir.7NG067700, Pavir.4NG183800, Pavir.6NG120100, Pavir.4NG094700, Pavir.3NG218100, Pavir.5KG273100, Pavir.9KG603200, Pavir.9NG601600, Pavir.4NG057700, Pavir.6KG030300, Pavir.3KG277900, Pavir.7KG266100, Pavir.9NG738900, Pavir.6NG084900, Pavir.7NG395300, Pavir.1NG562900, Pavir.3NG127000, Pavir.7NG220600, Pavir.8KG174000, Pavir.2KG508400, Pavir.4NG161900, Pavir.9KG067100,
Pavir.9KG522200, Pavir.9NG406600, Pavir.1KG468900, Pavir.5KG491700, Pavir.2KG070100, Pavir.3KG101700, Pavir.9KG391100, Pavir.1NG427500, Pavir.3NG189700, Pavir.2KG311200, Pavir.6KG320400, Pavir.7KG231100, Pavir.2KG554000, Pavir.2KG260400, Pavir.1NG075700, Pavir.J483900, Pavir.1NG040100, Pavir.2KG158100, Pavir.2NG300400, Pavir.1NG536200, Pavir.4NG186800, Pavir.7NG224800, Pavir.6NG209700, Pavir.6NG046800, Pavir.4KG135300,
Pavir.8NG295900, Pavir.3KG038700, Pavir.3KG415900, Pavir.5KG083600, Pavir.5NG418700, Pavir.5NG584600, Pavir.7NG289700, Pavir.9KG456500, Pavir.1NG432000, Pavir.1KG409900, Pavir.2NG420100, Pavir.8NG093200, Pavir.2NG238900, Pavir.4KG292600, Pavir.2NG233100, Pavir.8KG070100, Pavir.9KG173500, Pavir.1NG504500, Pavir.7NG057100, Pavir.2NG495600, Pavir.5KG568700, Pavir.4NG037900, Pavir.9NG807600, Pavir.5KG287500, Pavir.8KG060500,
Pavir.4KG116800, Pavir.2KG314200, Pavir.6NG369700, Pavir.6KG224000, Pavir.8NG352200, Pavir.7NG120500, Pavir.J721300, Pavir.6NG117500, Pavir.2KG349900, Pavir.6NG120700, Pavir.J784300, Pavir.9NG388500, Pavir.2NG299300, Pavir.6NG248400, Pavir.7NG185200, Pavir.1NG320700, Pavir.3KG078700, Pavir.J569400, Pavir.2KG192700, Pavir.1NG137100, Pavir.4NG041300, Pavir.5NG525900, Pavir.J240900, Pavir.6KG083400, Pavir.2KG576300,
Pavir.5NG389600, Pavir.4NG197200, Pavir.2NG529600, Pavir.J661200, Pavir.6KG342000, Pavir.7NG009200, Pavir.1KG019900, Pavir.5KG018400, Pavir.5NG025600, Pavir.J387300, Pavir.2KG131100, Pavir.5NG292400, Pavir.7NG121600, Pavir.4KG011300, Pavir.2KG451500, Pavir.2KG548300, Pavir.3NG315900, Pavir.5KG649900, Pavir.1NG002000, Pavir.5NG332800, Pavir.7KG110600, Pavir.9KG631100, Pavir.J456100, Pavir.4NG128000, Pavir.1KG314200,
Pavir.5KG698600, Pavir.J079400, Pavir.5KG525300, Pavir.9KG594300, Pavir.7KG140200, Pavir.6NG135600, Pavir.J204000, Pavir.9NG632600, Pavir.9NG026500, Pavir.9KG034500, Pavir.3KG374400, Pavir.9KG329900, Pavir.7KG103400, Pavir.9NG201900, Pavir.7KG428300, Pavir.1NG471800, Pavir.5KG267800, Pavir.2NG103100, Pavir.8KG231100, Pavir.J478200, Pavir.9KG273000, Pavir.1KG251500, Pavir.8KG355000, Pavir.9NG704400, Pavir.J599800,
Pavir.9NG563200, Pavir.7KG227100, Pavir.9KG047300, Pavir.4KG122200, Pavir.1KG541500, Pavir.5KG244800, Pavir.5NG448300, Pavir.4KG093700, Pavir.8KG236200, Pavir.1NG476800, Pavir.9KG407500, Pavir.9KG268200, Pavir.2KG474200, Pavir.9NG539600, Pavir.2NG087000, Pavir.1NG436800, Pavir.4NG341000, Pavir.5NG364100, Pavir.8KG189100, Pavir.5NG151400, Pavir.8KG340600, Pavir.7NG363100, Pavir.1NG322800, Pavir.5NG645800, Pavir.6NG369900,
Pavir.9NG762500, Pavir.6KG193600, Pavir.J582500, Pavir.4NG134200, Pavir.9NG747800, Pavir.2NG060800, Pavir.3NG239700, Pavir.9KG226700, Pavir.9KG234200, Pavir.1KG122600, Pavir.9NG100700, Pavir.5KG668100, Pavir.5KG661400, Pavir.3KG366000, Pavir.1KG189700, Pavir.8NG064800, Pavir.3NG250900, Pavir.6KG103600, Pavir.7KG232600, Pavir.9NG822400, Pavir.5NG218900, Pavir.1NG142300, Pavir.9KG613000, Pavir.8KG107300, Pavir.3NG029100,
Pavir.J542000, Pavir.1KG360500, Pavir.6NG228500, Pavir.6NG329600, Pavir.9NG465000, Pavir.1NG390400, Pavir.1KG146700, Pavir.2NG198800, Pavir.3NG031100, Pavir.3NG191000, Pavir.5KG407300, Pavir.5NG539400, Pavir.1KG021400, Pavir.7KG414000, Pavir.4KG039200, Pavir.J758200, Pavir.7NG193000, Pavir.2KG250400, Pavir.3NG303000, Pavir.5KG416400, Pavir.9KG287800, Pavir.5KG268700, Pavir.6KG281300, Pavir.6NG269900, Pavir.5KG657500,
Pavir.5NG241200, Pavir.7NG236100, Pavir.1KG298000, Pavir.2KG441800, Pavir.7NG244900, Pavir.8KG110300, Pavir.7KG231200, Pavir.9KG138300, Pavir.4KG029500, Pavir.7NG406100, Pavir.5KG346700, Pavir.5KG752200, Pavir.7KG383200, Pavir.5NG422200, Pavir.1KG546100, Pavir.4NG177500, Pavir.5KG164700, Pavir.3KG268800, Pavir.3NG265200, Pavir.5KG216200, Pavir.2NG629600, Pavir.4KG310600, Pavir.2KG547400, Pavir.9NG584100, Pavir.7NG277500,
Pavir.3NG228800, Pavir.2KG003100, Pavir.4NG249500, Pavir.6KG230800, Pavir.7KG262500, Pavir.2KG343500, Pavir.4KG240600, Pavir.7KG356500, Pavir.5NG175800, Pavir.8NG190100, Pavir.1KG106400, Pavir.7KG205100, Pavir.2NG647300, Pavir.J240300, Pavir.7KG049500, Pavir.9KG281200, Pavir.2NG069100, Pavir.1NG111700, Pavir.6NG026700, Pavir.7KG065100, Pavir.9NG394800, Pavir.4KG270900, Pavir.3NG274100, Pavir.6KG136100, Pavir.3KG155000,
Pavir.9NG207400, Pavir.9KG240300, Pavir.2KG407300, Pavir.7KG132700, Pavir.9NG836700, Pavir.9KG406100, Pavir.2KG171100, Pavir.9NG509400, Pavir.7NG288600, Pavir.J513100, Pavir.3KG109800, Pavir.7NG364000, Pavir.7KG392200, Pavir.9KG218700, Pavir.2NG351100, Pavir.9KG035400, Pavir.4NG136800, Pavir.8KG082200, Pavir.9NG074900, Pavir.4NG026900, Pavir.1NG489000, Pavir.5NG291600, Pavir.4KG396400, Pavir.J227300, Pavir.7KG340700,
Pavir.9KG122000, Pavir.1KG417800, Pavir.J050800, Pavir.3KG512700, Pavir.9KG464600, Pavir.5KG533100, Pavir.6KG091200, Pavir.7KG053500, Pavir.6KG008400, Pavir.5NG007500, Pavir.8NG045700, Pavir.1NG194400, Pavir.9NG703600, Pavir.2NG286600, Pavir.5NG058400, Pavir.4KG301500, Pavir.1KG189600, Pavir.8NG271400, Pavir.7KG357800, Pavir.6NG230400, Pavir.5NG491200, Pavir.9KG415400, Pavir.5NG294900, Pavir.1NG207200, Pavir.1KG285300,
Pavir.7KG245700, Pavir.2KG011800, Pavir.9KG186800, Pavir.2NG219200, Pavir.5NG572100, Pavir.J149500, Pavir.4NG225500, Pavir.9KG034400, Pavir.J322100, Pavir.J545200, Pavir.5NG208100, Pavir.4KG343700, Pavir.6KG368800, Pavir.8NG123800, Pavir.5KG531400, Pavir.1KG161100, Pavir.9KG067200, Pavir.7KG040700, Pavir.4KG144500, Pavir.2KG498000, Pavir.6KG135300, Pavir.1KG457500, Pavir.3NG132200, Pavir.J335000, Pavir.4KG121400,
Pavir.7NG129300, Pavir.1NG414000, Pavir.2KG386300, Pavir.7NG315700, Pavir.6KG254000, Pavir.7KG046200, Pavir.5KG679500, Pavir.9NG504900, Pavir.6NG346200, Pavir.7KG109600, Pavir.9NG309400, Pavir.7KG219000, Pavir.3KG019300, Pavir.J542300, Pavir.1NG025200, Pavir.4NG000800, Pavir.1NG314700, Pavir.5NG491300, Pavir.9NG394600, Pavir.7KG091500, Pavir.8NG093100, Pavir.9NG592800, Pavir.9NG594700, Pavir.7NG365400, Pavir.4NG320300,
Pavir.2NG103500, Pavir.2KG061200, Pavir.2NG624000, Pavir.2KG092300, Pavir.7KG345000, Pavir.1KG222600, Pavir.4NG075800, Pavir.4KG409600, Pavir.6KG378200, Pavir.8NG198000, Pavir.9KG242800, Pavir.7KG110000, Pavir.4KG323800, Pavir.J118200, Pavir.4NG058700, Pavir.7NG112600, Pavir.1KG122500, Pavir.2KG050300, Pavir.2KG456500, Pavir.9KG533400, Pavir.7KG261300, Pavir.3KG095000, Pavir.9KG089300, Pavir.9NG633900, Pavir.6NG218600,
Pavir.5KG597100, Pavir.6KG118000, Pavir.6NG123100, Pavir.1NG186200, Pavir.8KG205900, Pavir.9NG651400, Pavir.3NG131100, Pavir.7NG382400, Pavir.3KG116700, Pavir.2NG466400, Pavir.8KG167800, Pavir.5NG617600, Pavir.9NG362400, Pavir.7NG120400, Pavir.J695900, Pavir.9NG465800, Pavir.2NG428200, Pavir.3KG056200, Pavir.3KG303000, Pavir.2KG123500, Pavir.5NG609000, Pavir.8KG331000, Pavir.3NG261300, Pavir.2KG193600, Pavir.2NG488000
